Organism: Dickeya aquatica. Proteins placed by automatic annotation (unreviewed entries).

Member: pyruvate, water dikinase (EC 2.7.9.2). Genes: ppsA (DAQ1742_02765, A0A375ACF1)
  pyruvate + ATP + H2O = phosphoenolpyruvate + AMP + phosphate + 2 H(+) [RHEA:11364]
Member: glucose-6-phosphate isomerase (EC 5.3.1.9). Genes: pgi (DAQ1742_03992, A0A375AF94)
  alpha-D-glucose 6-phosphate = beta-D-fructose 6-phosphate [RHEA:11816]
Member: triose-phosphate isomerase (EC 5.3.1.1). Genes: tpiA (DAQ1742_04308, A0A375AGC6)
  D-glyceraldehyde 3-phosphate = dihydroxyacetone phosphate [RHEA:18585]
Member: phosphoenolpyruvate carboxykinase (ATP) (EC 4.1.1.49). Genes: pck (DAQ1742_04140, A0A375AFS9)
  oxaloacetate + ATP = phosphoenolpyruvate + ADP + CO2 [RHEA:18617]

Pathway: gluconeogenesis (carbohydrate biosynthesis) in Dickeya aquatica.
